Cysteine biosynthesis in Demequina sediminis NBRC 112286

Genome GCF_030296675.1 (Actinomycetota); 4 of 8 orthologous groups present.

- CysN, Sulfate adenylyltransferase large subunit (COG2895; EC 2.7.7.4): QUE44_RS12380 (WP_286214898.1, 465 aa)
  sulfate + ATP + H(+) = adenosine 5'-phosphosulfate + diphosphate
- CysH, Phosphoadenylyl sulfate (PAPS) reductase (COG0175; EC 1.8.4.8): QUE44_RS12385 (WP_286214899.1, 309 aa), QUE44_RS12390 (WP_286214900.1, 246 aa)
  [thioredoxin]-disulfide + sulfite + adenosine 3',5'-bisphosphate + 2 H(+) = [thioredoxin]-dithiol + 3'-phosphoadenylyl sulfate
- CysE, Serine acetyltransferase (COG1045; EC 2.3.1.30): QUE44_RS06815 (WP_286216623.1, 215 aa)
  L-serine + acetyl-CoA = O-acetyl-L-serine + CoA
- CysK, Cysteine synthase (COG0031; EC 2.5.1.47): QUE44_RS06600 (WP_286216582.1, 349 aa), QUE44_RS06810 (WP_286216622.1, 311 aa)
  O-acetyl-L-serine + hydrogen sulfide = L-cysteine + acetate
Not found in this genome: MET3 (COG2046), CysC (COG0529), CysJ (COG0369), CysI (COG0155)
